Xylene degradation - Mycobacterium noviomagense
KEGG pathway mnv00622
Organism: Mycobacterium noviomagense (Prokaryotes > Bacteria > Actinomycetota > Mycobacterium)
Projected from a reference pathway through KEGG orthologs, so not all of it need apply to this organism.
Only part of this genome's gene assignments is listed here.
Class: Metabolism > Xenobiotics biodegradation and metabolism

Reactions
4-Hydroxy-2-oxopentanoate => Pyruvate + Acetaldehyde. Acetaldehyde + Pyruvate <=> 4-Hydroxy-2-oxopentanoate (R00750, EC 4.1.3.39). Catalysed by 4-hydroxy 2-oxovalerate aldolase: bphI-2 (MNVI_12160).
